Pathway: RNA degradation - Vitreoscilla sp. C1
KEGG pathway vit03018
Organism: Vitreoscilla sp. C1 (Prokaryotes > Bacteria > Betaproteobacteria > Vitreoscilla)
Genes are placed on KEGG's reference pathway by orthology. The organism may not use every step.
Class: Genetic Information Processing > Folding, sorting and degradation

## Genes
ADP71_05750: RNA pyrophosphohydrolase [K08311; EC 3.6.1.-]
ADP71_00520: ribonuclease E/G [K08300; EC 3.1.26.12]
ADP71_22640: enolase [K01689; EC 4.2.1.11]
ADP71_16600: polyribonucleotide nucleotidyltransferase [K00962; EC 2.7.7.8]
ADP71_02340: ATP-dependent DEAD/DEAH box helicase [K11927; EC 5.6.2.7]
ADP71_08810: DEAD/DEAH box helicase [K11927; EC 5.6.2.7]
ADP71_18400: ribonuclease R [K12573; EC 3.1.13.1]
ADP71_30460: ATP-dependent DNA helicase RecQ [K03654; EC 5.6.2.4]
ADP71_16010: transcription termination factor Rho [K03628]
ADP71_25740: chaperone protein DnaK [K04043]
ADP71_00370: molecular chaperone GroEL [K04077; EC 5.6.1.7]
ADP71_24180: RNA chaperone Hfq [K03666]
ADP71_16820: polyphosphate kinase [K00937; EC 2.7.4.1]
ADP71_22400: polyphosphate kinase 2 [K22468; EC 2.7.4.34]
ADP71_06510: poly(A) polymerase 1 [K00970; EC 2.7.7.19]
